RNA polymerase in Catalinimonas niigatensis NBRC 109829

Genome GCF_030506285.1 (Bacteroidota); 6 of 16 orthologous groups present.

- RpoA, DNA-directed RNA polymerase, alpha subunit/40 kD subunit (COG0202): PZB72_RS08850 (WP_302255490.1, 330 aa)
- RpoB, DNA-directed RNA polymerase, beta subunit/140 kD subunit (COG0085): PZB72_RS09015 (WP_302255539.1, 1291 aa)
- RpoC, DNA-directed RNA polymerase, beta' subunit/160 kD subunit (COG0086): PZB72_RS09010 (WP_302255537.1, 1444 aa)
- RpoD, DNA-directed RNA polymerase, sigma subunit (sigma70/sigma32) (COG0568): PZB72_RS04685 (WP_302254292.1, 287 aa), PZB72_RS04720 (WP_302254303.1, 287 aa), PZB72_RS06985 (WP_302254952.1, 287 aa)
- RpoE, DNA-directed RNA polymerase specialized sigma subunit, sigma24 family (COG1595): PZB72_RS00715 (WP_302253434.1, 187 aa), PZB72_RS00960 (WP_302253481.1, 208 aa), PZB72_RS01110 (WP_302253510.1, 194 aa), PZB72_RS02135 (WP_302253701.1, 185 aa), PZB72_RS02955 (WP_302253857.1, 197 aa), PZB72_RS03115 (WP_302253889.1, 186 aa), PZB72_RS03385 (WP_302253956.1, 186 aa), PZB72_RS03625 (WP_302254021.1, 207 aa), PZB72_RS03635 (WP_302254024.1, 209 aa), PZB72_RS03950 (WP_302254097.1, 172 aa), PZB72_RS04005 (WP_302254108.1, 170 aa), PZB72_RS04170 (WP_302254151.1, 181 aa), PZB72_RS04915 (WP_302254363.1, 191 aa), PZB72_RS04975 (WP_302254374.1, 217 aa), PZB72_RS05225 (WP_302254442.1, 198 aa), PZB72_RS05295 (WP_302254461.1, 210 aa), PZB72_RS05335 (WP_302254474.1, 225 aa), PZB72_RS05370 (WP_302254481.1, 205 aa), PZB72_RS05840 (WP_302254624.1, 211 aa), PZB72_RS05870 (WP_302254637.1, 195 aa), PZB72_RS06230 (WP_302254747.1, 221 aa), PZB72_RS06265 (WP_302254758.1, 210 aa), PZB72_RS07270 (WP_302255037.1, 202 aa), PZB72_RS07940 (WP_302255233.1, 179 aa), PZB72_RS07985 (WP_302255248.1, 203 aa), PZB72_RS08005 (WP_302255255.1, 173 aa), PZB72_RS08295 (WP_302255337.1, 176 aa), PZB72_RS10040 (WP_302255858.1, 171 aa), PZB72_RS10665 (WP_302256069.1, 208 aa), PZB72_RS10850 (WP_302256114.1, 182 aa), PZB72_RS11415 (WP_302256223.1, 186 aa), PZB72_RS11600 (WP_302256260.1, 107 aa), PZB72_RS12020 (WP_302256339.1, 224 aa), PZB72_RS13305 (WP_302256985.1, 198 aa), PZB72_RS15170 (WP_302248906.1, 205 aa), PZB72_RS15210 (WP_302248921.1, 203 aa), PZB72_RS15930 (WP_302249072.1, 191 aa), PZB72_RS16110 (WP_302249109.1, 165 aa), PZB72_RS17950 (WP_302249501.1, 165 aa), PZB72_RS18590 (WP_302257026.1, 182 aa), PZB72_RS20150 (WP_302250092.1, 206 aa), PZB72_RS20545 (WP_302250224.1, 171 aa), PZB72_RS21145 (WP_302250432.1, 208 aa), PZB72_RS21225 (WP_302250463.1, 192 aa), PZB72_RS21805 (WP_302250658.1, 190 aa), PZB72_RS21830 (WP_302250667.1, 183 aa), PZB72_RS21895 (WP_302250688.1, 183 aa), PZB72_RS22165 (WP_302250788.1, 199 aa), PZB72_RS23875 (WP_302251337.1, 209 aa), PZB72_RS24000 (WP_302251365.1, 189 aa), PZB72_RS24080 (WP_302251390.1, 204 aa), PZB72_RS25045 (WP_302251727.1, 199 aa), PZB72_RS25720 (WP_302251978.1, 200 aa), PZB72_RS25980 (WP_302252064.1, 180 aa), PZB72_RS27110 (WP_302252476.1, 212 aa), PZB72_RS27125 (WP_302252482.1, 253 aa), PZB72_RS27495 (WP_302252620.1, 202 aa), PZB72_RS27610 (WP_302252660.1, 194 aa), PZB72_RS27920 (WP_302252740.1, 203 aa), PZB72_RS28290 (WP_302252844.1, 180 aa), PZB72_RS29095 (WP_302253143.1, 191 aa), PZB72_RS29285 (WP_302253213.1, 193 aa), PZB72_RS29310 (WP_302253222.1, 191 aa)
- RpoN, DNA-directed RNA polymerase specialized sigma subunit, sigma54 homolog (COG1508): PZB72_RS04385 (WP_302254210.1, 482 aa)
Not found in this genome: RpoE (COG3343), RpoEps (COG5503), RpoF (COG1460), RpoZ (COG1758), FliA (COG1191), RPB5 (COG2012), RPB7 (COG1095), RPB9 (COG1594), RPB11 (COG1761), RPC10 (COG1996)
